# Peptidoglycan biosynthesis - Fenollaria massiliensis
KEGG pathway fms00550
Organism: Fenollaria massiliensis (Prokaryotes > Bacteria > Clostridia > Fenollaria)
Derived from the reference map by orthology, which does not show that the pathway is active here.
Only part of this genome's gene assignments is listed here.
Class: Metabolism > Glycan biosynthesis and metabolism

## Reactions
* UDP-N-acetyl-alpha-D-glucosamine => UDP-N-acetyl-3-(1-carboxyvinyl)-D-glucosamine. Phosphoenolpyruvate + UDP-N-acetyl-alpha-D-glucosamine <=> UDP-N-acetyl-3-(1-carboxyvinyl)-D-glucosamine + Orthophosphate (R00660, EC 2.5.1.7). Catalysed by UDP-N-acetylglucosamine 1-carboxyvinyltransferase: murA (M1R53_01480).
* UDP-N-acetyl-3-(1-carboxyvinyl)-D-glucosamine => UDP-N-acetylmuramate. UDP-N-acetylmuramate + NAD+ <=> UDP-N-acetyl-3-(1-carboxyvinyl)-D-glucosamine + NADH + H+ (R03191, EC 1.3.1.98). Catalysed by UDP-N-acetylmuramate dehydrogenase: murB (M1R53_05820).
* UDP-N-acetylmuramate => UDP-N-acetylmuramoyl-L-alanine. ATP + UDP-N-acetylmuramate + L-Alanine <=> ADP + Orthophosphate + UDP-N-acetylmuramoyl-L-alanine (R03193, EC 6.3.2.8). Catalysed by UDP-N-acetylmuramate--alanine ligase: murC (M1R53_06925).
* UDP-N-acetylmuramoyl-L-alanine => UDP-N-acetylmuramoyl-L-alanyl-D-glutamate. ATP + UDP-N-acetylmuramoyl-L-alanine + D-Glutamate <=> ADP + Orthophosphate + UDP-N-acetylmuramoyl-L-alanyl-D-glutamate (R02783, EC 6.3.2.9). Catalysed by UDP-N-acetylmuramoylalanine--D-glutamate ligase: murD (M1R53_05345).
* UDP-N-acetylmuramoyl-L-alanyl-gamma-D-glutamyl-L-lysine + D-Alanyl-D-alanine => UDPMurNAc(oyl-L-Ala-D-gamma-Glu-L-Lys-D-Ala-D-Ala). ATP + UDP-N-acetylmuramoyl-L-alanyl-gamma-D-glutamyl-L-lysine + D-Alanyl-D-alanine <=> ADP + Orthophosphate + UDPMurNAc(oyl-L-Ala-D-gamma-Glu-L-Lys-D-Ala-D-Ala) (R04573, EC 6.3.2.10). Catalysed by UDP-N-acetylmuramoyl-tripeptide--D-alanyl-D-alanine ligase: M1R53_05240.
* UDPMurNAc(oyl-L-Ala-D-gamma-Glu-L-Lys-D-Ala-D-Ala) + di-trans,poly-cis-Undecaprenyl phosphate => MurAc(oyl-L-Ala-D-gamma-Glu-L-Lys-D-Ala-D-Ala)-diphospho-undecaprenol. UDPMurNAc(oyl-L-Ala-D-gamma-Glu-L-Lys-D-Ala-D-Ala) + di-trans,poly-cis-Undecaprenyl phosphate <=> UMP + MurAc(oyl-L-Ala-D-gamma-Glu-L-Lys-D-Ala-D-Ala)-diphospho-undecaprenol (R05629, EC 2.7.8.13). Catalysed by phospho-N-acetylmuramoyl-pentapeptide-transferase: mraY (M1R53_05350).
* MurAc(oyl-L-Ala-D-gamma-Glu-L-Lys-D-Ala-D-Ala)-diphospho-undecaprenol => Undecaprenyl-diphospho-N-acetylmuramoyl-(N-acetylglucosamine)-L-alanyl-gamma-D-glutamyl-L-lysyl-D-alanyl-D-alanine. MurAc(oyl-L-Ala-D-gamma-Glu-L-Lys-D-Ala-D-Ala)-diphospho-undecaprenol + UDP-N-acetyl-alpha-D-glucosamine <=> Undecaprenyl-diphospho-N-acetylmuramoyl-(N-acetylglucosamine)-L-alanyl-gamma-D-glutamyl-L-lysyl-D-alanyl-D-alanine + UDP (R05662, EC 2.4.1.227). Catalysed by UDP-N-acetylglucosamine--N-acetylmuramyl-(pentapeptide) pyrophosphoryl-undecaprenol N-acetylglucosamine transferase: murG (M1R53_05335).
* UDP-N-acetylmuramoyl-L-alanyl-D-glutamate => UDP-N-acetylmuramoyl-L-alanyl-gamma-D-glutamyl-meso-2,6-diaminopimelate. ATP + UDP-N-acetylmuramoyl-L-alanyl-D-glutamate + meso-2,6-Diaminoheptanedioate <=> ADP + Orthophosphate + UDP-N-acetylmuramoyl-L-alanyl-gamma-D-glutamyl-meso-2,6-diaminopimelate (R02788, EC 6.3.2.13). Catalysed by UDP-N-acetylmuramoyl-L-alanyl-D-glutamate--2,6-diaminopimelate ligase: M1R53_06050.
* UDP-N-acetylmuramoyl-L-alanyl-gamma-D-glutamyl-meso-2,6-diaminopimelate + D-Alanyl-D-alanine => UDP-N-acetylmuramoyl-L-alanyl-D-glutamyl-6-carboxy-L-lysyl-D-alanyl-D-alanine. ATP + UDP-N-acetylmuramoyl-L-alanyl-gamma-D-glutamyl-meso-2,6-diaminopimelate + D-Alanyl-D-alanine <=> ADP + Orthophosphate + UDP-N-acetylmuramoyl-L-alanyl-D-glutamyl-6-carboxy-L-lysyl-D-alanyl-D-alanine (R04617, EC 6.3.2.10). Catalysed by UDP-N-acetylmuramoyl-tripeptide--D-alanyl-D-alanine ligase: M1R53_05240.
* UDP-N-acetylmuramoyl-L-alanyl-D-glutamyl-6-carboxy-L-lysyl-D-alanyl-D-alanine + di-trans,poly-cis-Undecaprenyl phosphate => Undecaprenyl-diphospho-N-acetylmuramoyl-L-alanyl-D-glutamyl-meso-2,6-diaminopimeloyl-D-alanyl-D-alanine. UDP-N-acetylmuramoyl-L-alanyl-D-glutamyl-6-carboxy-L-lysyl-D-alanyl-D-alanine + di-trans,poly-cis-Undecaprenyl phosphate <=> UMP + Undecaprenyl-diphospho-N-acetylmuramoyl-L-alanyl-D-glutamyl-meso-2,6-diaminopimeloyl-D-alanyl-D-alanine (R05630, EC 2.7.8.13). Catalysed by phospho-N-acetylmuramoyl-pentapeptide-transferase: mraY.
* Undecaprenyl-diphospho-N-acetylmuramoyl-L-alanyl-D-glutamyl-meso-2,6-diaminopimeloyl-D-alanyl-D-alanine => Undecaprenyl-diphospho-N-acetylmuramoyl-(N-acetylglucosamine)-L-alanyl-D-glutamyl-meso-2,6-diaminopimeloyl-D-alanyl-D-alanine. Undecaprenyl-diphospho-N-acetylmuramoyl-L-alanyl-D-glutamyl-meso-2,6-diaminopimeloyl-D-alanyl-D-alanine + UDP-N-acetyl-alpha-D-glucosamine <=> Undecaprenyl-diphospho-N-acetylmuramoyl-(N-acetylglucosamine)-L-alanyl-D-glutamyl-meso-2,6-diaminopimeloyl-D-alanyl-D-alanine + UDP (R05032, EC 2.4.1.227). Catalysed by UDP-N-acetylglucosamine--N-acetylmuramyl-(pentapeptide) pyrophosphoryl-undecaprenol N-acetylglucosamine transferase: murG.
* UDP-N-acetyl-3-(1-carboxyvinyl)-D-glucosamine => UDP-N-acetylmuramate. UDP-N-acetylmuramate + NADP+ <=> UDP-N-acetyl-3-(1-carboxyvinyl)-D-glucosamine + NADPH + H+ (R03192, EC 1.3.1.98). Catalysed by UDP-N-acetylmuramate dehydrogenase: murB.
* D-Alanine <=> D-Alanyl-D-alanine. ATP + 2 D-Alanine <=> ADP + Orthophosphate + D-Alanyl-D-alanine (R01150, EC 6.3.2.4). Catalysed by D-alanine-D-alanine ligase: M1R53_05235.
* trans,trans-Farnesyl diphosphate => di-trans,poly-cis-Undecaprenyl diphosphate. trans,trans-Farnesyl diphosphate + 8 Isopentenyl diphosphate <=> di-trans,poly-cis-Undecaprenyl diphosphate + 8 Diphosphate (R06447, EC 2.5.1.31). Catalysed by undecaprenyl diphosphate synthase: M1R53_04130.
* di-trans,poly-cis-Undecaprenyl diphosphate => di-trans,poly-cis-Undecaprenyl phosphate. di-trans,poly-cis-Undecaprenyl diphosphate + H2O <=> di-trans,poly-cis-Undecaprenyl phosphate + Orthophosphate (R05627, EC 3.6.1.27). Catalysed by undecaprenyl-diphosphatase: M1R53_04895.

## Other genes on the map
* M1R53_02270: FtsW/RodA/SpoVE family cell cycle protein [K03588; EC 2.4.99.28]
* M1R53_05065: PBP1A family penicillin-binding protein [K05366; EC 2.4.99.28, 3.4.16.4]
* M1R53_04740: penicillin-binding transpeptidase domain-containing protein [K05515; EC 3.4.16.4]
* rodA (M1R53_04550): peptidoglycan glycosyltransferase [K05837; EC 2.4.99.28]
* M1R53_06055: D-alanyl-D-alanine carboxypeptidase [K07258; EC 3.4.16.4]
